# Carbapenem biosynthesis - Mycobacteroides chelonae
KEGG pathway mche00332
Organism: Mycobacteroides chelonae (Prokaryotes > Bacteria > Actinomycetota > Mycobacteroides)
Projected from a reference pathway through KEGG orthologs, so not all of it need apply to this organism.
Only part of this genome's gene assignments is listed here.
Class: Metabolism > Biosynthesis of other secondary metabolites

## Reactions
* L-Glutamate => L-Glutamyl 5-phosphate. ATP + L-Glutamate <=> ADP + L-Glutamyl 5-phosphate (R00239, EC 2.7.2.11). Catalysed by glutamate 5-kinase: BB28_08785.
* L-Glutamyl 5-phosphate => L-Glutamate 5-semialdehyde. L-Glutamate 5-semialdehyde + Orthophosphate + NADP+ <=> L-Glutamyl 5-phosphate + NADPH + H+ (R03313, EC 1.2.1.41). Catalysed by glutamate-5-semialdehyde dehydrogenase: proA (BB28_08815).
